UDP-N-acetyl-alpha-D-glucosamine biosynthesis in Streptomyces finlayi

Class: Nucleotide-sugar biosynthesis. Proteins placed by automatic annotation (unreviewed entries).

Sub-pathway: UDP-N-acetyl-alpha-D-glucosamine from N-acetyl-alpha-D-glucosamine 1-phosphate
Step 1 of 1: UDP-N-acetylglucosamine diphosphorylase (EC 2.7.7.23); glucosamine-1-phosphate N-acetyltransferase (EC 2.3.1.157). Genes: glmU (F0344_21750, A0A7G7BNH4)
  N-acetyl-alpha-D-glucosamine 1-phosphate + UTP + H(+) = UDP-N-acetyl-alpha-D-glucosamine + diphosphate [RHEA:13509]
  alpha-D-glucosamine 1-phosphate + acetyl-CoA = N-acetyl-alpha-D-glucosamine 1-phosphate + CoA + H(+) [RHEA:13725]
